Hydrogen sulfide biosynthesis in Verticillium alfalfae VaMs.102

Class: Sulfur metabolism. Proteins placed by automatic annotation (unreviewed entries).

Sub-pathway: sulfite from sulfate
Step 1 of 3: sulfate adenylyltransferase (EC 2.7.7.4); adenylyl-sulfate kinase (EC 2.7.1.25). Genes: MET3 (VDBG_01998, C9SC05)
  sulfate + ATP + H(+) = adenosine 5'-phosphosulfate + diphosphate [RHEA:18133]
  adenosine 5'-phosphosulfate + ATP = 3'-phosphoadenylyl sulfate + ADP + H(+) [RHEA:24152]
Step 2 of 3: adenylyl-sulfate kinase (EC 2.7.1.25). Genes: VDBG_05833 (C9SLQ9)
  adenosine 5'-phosphosulfate + ATP = 3'-phosphoadenylyl sulfate + ADP + H(+) [RHEA:24152]
